Organism: Companilactobacillus heilongjiangensis. Proteins placed by automatic annotation (unreviewed entries).

Sub-pathway: D-glyceraldehyde 3-phosphate and glycerone phosphate from D-glucose
Step 2 of 4: glucose-6-phosphate isomerase (EC 5.3.1.9). Genes: pgi (JP39_03630, A0A0K2LBE0)
  alpha-D-glucose 6-phosphate = beta-D-fructose 6-phosphate [RHEA:11816]
Step 3 of 4: 6-phosphofructokinase (EC 2.7.1.11). Genes: pfkA (JP39_05380, A0A0K2LCC9)
  beta-D-fructose 6-phosphate + ATP = beta-D-fructose 1,6-bisphosphate + ADP + H(+) [RHEA:16109]

Sub-pathway: D-glyceraldehyde 3-phosphate from glycerone phosphate
Step 1 of 1: triose-phosphate isomerase (EC 5.3.1.1). Genes: tpiA (JP39_07860, A0A0K2LDM0)
  D-glyceraldehyde 3-phosphate = dihydroxyacetone phosphate [RHEA:18585]

Sub-pathway: pyruvate from D-glyceraldehyde 3-phosphate
Step 2 of 5: phosphoglycerate kinase (EC 2.7.2.3). Genes: pgk (JP39_07865, A0A0K2LDA2)
  (2R)-3-phosphoglycerate + ATP = (2R)-3-phospho-glyceroyl phosphate + ADP [RHEA:14801]
Step 3 of 5: phosphoglycerate mutase (2,3-diphosphoglycerate-dependent) (EC 5.4.2.11); phosphoglycerate mutase (2,3-diphosphoglycerate-independent) (EC 5.4.2.12). Genes: gpmA (JP39_02340, A0A0K2LAU5), gpmA (JP39_09565, A0A0K2LE52)
  (2R)-2-phosphoglycerate = (2R)-3-phosphoglycerate [RHEA:15901]
Step 4 of 5: phosphopyruvate hydratase (EC 4.2.1.11). Genes: eno (JP39_07855, A0A0K2LD95)
  (2R)-2-phosphoglycerate = phosphoenolpyruvate + H2O [RHEA:10164]
Step 5 of 5: pyruvate kinase (EC 2.7.1.40). Genes: JP39_05385 (A0A0K2LC10)
  pyruvate + ATP = phosphoenolpyruvate + ADP + H(+) [RHEA:18157]

Pathway: glycolysis (carbohydrate degradation) in Companilactobacillus heilongjiangensis.
